Glycine, serine and threonine metabolism - Myxococcus xanthus
KEGG pathway mxa00260
Organism: Myxococcus xanthus (Prokaryotes > Bacteria > Myxococcota > Myxococcus)
The steps and any description are KEGG's general ones. This genome's genes are matched to them by orthology.
Class: Metabolism > Amino acid metabolism

Serine is derived from 3-phospho-D-glycerate, an intermediate of glycolysis, and glycine is derived from serine. Threonine is an essential amino acid, which animals cannot synthesize. In bacteria and plants, threonine is derived from aspartate.

## Threonine biosynthesis, aspartate => homoserine => threonine (module M00018, complete in this genome)
(1) L-Aspartate => 4-Phospho-L-aspartate. ATP + L-Aspartate <=> ADP + 4-Phospho-L-aspartate (R00480, EC 2.7.2.4). Catalysed by aspartate kinase: MXAN_4877, MXAN_3466; bifunctional aspartokinase / homoserine dehydrogenase 1: MXAN_0971, MXAN_2278.
(2) 4-Phospho-L-aspartate => L-Aspartate 4-semialdehyde. L-Aspartate 4-semialdehyde + Orthophosphate + NADP+ <=> 4-Phospho-L-aspartate + NADPH + H+ (R02291, EC 1.2.1.11). Catalysed by aspartate-semialdehyde dehydrogenase: asd (MXAN_3050), MXAN_2560.
(3) L-Aspartate 4-semialdehyde <=> L-Homoserine. L-Homoserine + NAD+ <=> L-Aspartate 4-semialdehyde + NADH + H+ (R01773, EC 1.1.1.3). Catalysed by bifunctional aspartokinase / homoserine dehydrogenase 1: MXAN_0971, MXAN_2278. Alternatively: L-Homoserine + NADP+ <=> L-Aspartate 4-semialdehyde + NADPH + H+ (R01775, EC 1.1.1.3). Catalysed by bifunctional aspartokinase / homoserine dehydrogenase 1: MXAN_0971, MXAN_2278.
(4) L-Homoserine => O-Phospho-L-homoserine. ATP + L-Homoserine <=> ADP + O-Phospho-L-homoserine (R01771, EC 2.7.1.39). Catalysed by homoserine kinase type II: MXAN_2524.
(5) O-Phospho-L-homoserine => L-Threonine. O-Phospho-L-homoserine + H2O <=> L-Threonine + Orthophosphate (R01466, EC 4.2.3.1). Catalysed by threonine synthase: thrC (MXAN_3409).

## Serine biosynthesis, glycerate-3P => serine (module M00020, complete in this genome)
(1) 3-Phospho-D-glycerate <=> 3-Phosphonooxypyruvate. 3-Phospho-D-glycerate + NAD+ <=> 3-Phosphonooxypyruvate + NADH + H+ (R01513, EC 1.1.1.95). Catalysed by D-3-phosphoglycerate dehydrogenase / 2-oxoglutarate reductase: serA (MXAN_6356).
(2) 3-Phosphonooxypyruvate <=> O-Phospho-L-serine. O-Phospho-L-serine + 2-Oxoglutarate <=> 3-Phosphonooxypyruvate + L-Glutamate (R04173, EC 2.6.1.52). Catalysed by phosphoserine aminotransferase: serC (MXAN_4948).
(3) O-Phospho-L-serine => L-Serine. O-Phospho-L-serine + H2O <=> L-Serine + Orthophosphate (R00582, EC 3.1.3.3). Catalysed by phosphoserine phosphatase: serB (MXAN_1089).

## Glycine cleavage system (module M00621, complete in this genome)
(1) Glycine + Lipoylprotein <=> [Protein]-S8-aminomethyldihydrolipoyllysine + CO2 (R03425, EC 1.4.4.2). Catalysed by glycine cleavage system P protein (glycine dehydrogenase): gcvP (MXAN_3042).
(2) [Protein]-S8-aminomethyldihydrolipoyllysine + Tetrahydrofolate <=> Dihydrolipoylprotein + 5,10-Methylenetetrahydrofolate + Ammonia (R04125, EC 2.1.2.10). Catalysed by glycine cleavage system T protein (aminomethyltransferase): gcvT (MXAN_3040).
(3) Dihydrolipoylprotein => Lipoylprotein. Dihydrolipoylprotein + NAD+ <=> Lipoylprotein + NADH + H+ (R03815, EC 1.8.1.4). Catalysed by dihydrolipoyl dehydrogenase: lpdA (MXAN_4219).
(4) From the substrate of step 2: Glycine + Tetrahydrofolate => Ammonia + 5,10-Methylenetetrahydrofolate. Glycine + Tetrahydrofolate + NAD+ <=> 5,10-Methylenetetrahydrofolate + Ammonia + CO2 + NADH + H+ (R01221, EC 1.4.1.27). Catalysed by glycine cleavage system P protein (glycine dehydrogenase): gcvP; dihydrolipoyl dehydrogenase: lpdA; glycine cleavage system T protein (aminomethyltransferase): gcvT; glycine cleavage system H protein: gcvH (MXAN_3041).

## Cysteine biosynthesis, homocysteine + serine => cysteine (module M00338, complete in this genome)
(1) L-Serine + L-Homocysteine => L-Cystathionine. L-Serine + L-Homocysteine <=> L-Cystathionine + H2O (R01290, EC 4.2.1.22). Catalysed by cystathionine beta-synthase: MXAN_2041.
(2) L-Cystathionine <=> L-Cysteine. L-Cystathionine + H2O <=> L-Cysteine + Ammonia + 2-Oxobutanoate (R01001, EC 4.4.1.1). Catalysed by cystathionine gamma-lyase: MXAN_2035.

## Further reactions
Glycine <=> L-Serine. 5,10-Methylenetetrahydrofolate + Glycine + H2O <=> Tetrahydrofolate + L-Serine (R00945, EC 2.1.2.1). Catalysed by glycine hydroxymethyltransferase: glyA (MXAN_4766), MXAN_4593.
L-Serine => Pyruvate. L-Serine <=> Pyruvate + Ammonia (R00220, EC 4.3.1.17, 4.3.1.19). Catalysed by L-serine dehydratase: sdaA (MXAN_6186); threonine dehydratase: ilvA (MXAN_5874); L-serine/L-threonine ammonia-lyase: MXAN_6166.
L-2,4-Diaminobutanoate => 1,3-Diaminopropane. L-2,4-Diaminobutanoate <=> 1,3-Diaminopropane + CO2 (R07650, EC 4.1.1.86). Catalysed by L-2,4-diaminobutyrate decarboxylase: MXAN_6783.
L-Threonine <=> Glycine. L-Threonine <=> Glycine + Acetaldehyde (R00751, EC 4.1.2.48). Catalysed by threonine aldolase: MXAN_1432.
Glycine <=> L-2-Amino-3-oxobutanoic acid. Acetyl-CoA + Glycine <=> CoA + L-2-Amino-3-oxobutanoic acid (R00371, EC 2.3.1.29). Catalysed by glycine C-acetyltransferase: MXAN_0841, MXAN_2571.
Aminoacetone => Methylglyoxal. Aminoacetone + H2O + Oxygen <=> Methylglyoxal + Ammonia + Hydrogen peroxide (R02529, EC 1.4.3.4). Catalysed by monoamine oxidase: MXAN_4930.
Glycine <=> Glyoxylate. Glycine + 2-Oxoglutarate <=> Glyoxylate + L-Glutamate (R00372, EC 2.6.1.44). Catalysed by alanine-glyoxylate transaminase / serine-glyoxylate transaminase / serine-pyruvate transaminase: MXAN_0256.
Glycine <=> L-Allothreonine. L-Allothreonine <=> Glycine + Acetaldehyde (R06171, EC 4.1.2.48). Catalysed by threonine aldolase: MXAN_1432.
L-Allothreonine => L-2-Amino-3-oxobutanoic acid. L-Allothreonine + NADP+ <=> L-2-Amino-3-oxobutanoic acid + NADPH + H+ (R10851, EC 1.1.1.381). Catalysed by 3-hydroxy acid dehydrogenase / malonic semialdehyde reductase: MXAN_6869.
Glycine => N,N-Dimethylglycine. 2 S-Adenosyl-L-methionine + Glycine <=> 2 S-Adenosyl-L-homocysteine + N,N-Dimethylglycine (R10060, EC 2.1.1.156). Catalysed by glycine/sarcosine N-methyltransferase: MXAN_7068.
L-Threonine => 2-Oxobutanoate. L-Threonine <=> 2-Oxobutanoate + Ammonia (R00996, EC 4.3.1.19). Catalysed by threonine dehydratase: ilvA; L-serine/L-threonine ammonia-lyase: MXAN_6166.
L-Serine <=> Hydroxypyruvate. L-Serine + Pyruvate <=> Hydroxypyruvate + L-Alanine (R00585, EC 2.6.1.51). Catalysed by alanine-glyoxylate transaminase / serine-glyoxylate transaminase / serine-pyruvate transaminase: MXAN_0256.
L-Serine <=> Glycine. L-Serine + Glyoxylate <=> Hydroxypyruvate + Glycine (R00588, EC 2.6.1.45). Catalysed by alanine-glyoxylate transaminase / serine-glyoxylate transaminase / serine-pyruvate transaminase: MXAN_0256.
L-Serine => L-Cysteine. L-Serine + Hydrogen sulfide <=> L-Cysteine + H2O (R00891, EC 4.2.1.22). Catalysed by cystathionine beta-synthase: MXAN_2041.
L-Serine => Phosphatidylserine. CDP-diacylglycerol + L-Serine <=> CMP + Phosphatidylserine (R01800, EC 2.7.8.8). Catalysed by CDP-diacylglycerol---serine O-phosphatidyltransferase: pssA (MXAN_1437), pssA (MXAN_2907).
L-Serine => L-Tryptophan. L-Serine + Indoleglycerol phosphate <=> L-Tryptophan + D-Glyceraldehyde 3-phosphate + H2O (R02722, EC 4.2.1.20). Catalysed by tryptophan synthase alpha chain: trpA (MXAN_6066); tryptophan synthase beta chain: trpB (MXAN_6065).
D-Glycerate => 2-Phospho-D-glycerate. D-Glycerate + ATP <=> 2-Phospho-D-glycerate + ADP (R08572, EC 2.7.1.165). Catalysed by glycerate 2-kinase: MXAN_5570.
2-Phospho-D-glycerate <=> 3-Phospho-D-glycerate (R01518, EC 5.4.2.11, 5.4.2.12). Catalysed by 2,3-bisphosphoglycerate-dependent phosphoglycerate mutase: MXAN_5529; 2,3-bisphosphoglycerate-independent phosphoglycerate mutase: gpmI (MXAN_1236); 2,3-bisphosphoglycerate-dependent phosphoglycerate mutase: cobC (MXAN_2572).

## Modules complete in this genome
Serine biosynthesis, glycerate-3P => serine (M00020)
Cysteine biosynthesis, homocysteine + serine => cysteine (M00338)
Threonine biosynthesis, aspartate => homoserine => threonine (M00018)
Glycine cleavage system (M00621)
